Organism: Aquiluna borgnonia 15G-AUS-rot, genome GCF_013283855.1 (Actinomycetota); 16 of 23 orthologous groups of one pathway present.

- AroG2, 3-deoxy-D-arabino-heptulosonate 7-phosphate (DAHP) synthase (COG3200; EC 2.5.1.54): HRU87_RS04250 (WP_173493694.1, 446 aa)
- AroB, 3-dehydroquinate synthetase (COG0337; EC 4.2.3.4): HRU87_RS03555 (WP_173493566.1, 343 aa)
- AroQ, 3-dehydroquinate dehydratase (COG0757; EC 4.2.1.10): HRU87_RS03560 (WP_173493567.1, 143 aa)
- AroE, Shikimate 5-dehydrogenase (COG0169; EC 1.1.1.25): HRU87_RS00095 (WP_173492951.1, 275 aa), HRU87_RS03540 (WP_173493563.1, 262 aa)
- AroK, Shikimate kinase (COG0703; EC 2.7.1.71): HRU87_RS03550 (WP_173493565.1, 162 aa)
- AroA, 5-enolpyruvylshikimate-3-phosphate synthase (COG0128; EC 2.5.1.19): HRU87_RS02075 (WP_173493309.1, 424 aa)
- AroC, Chorismate synthase (COG0082; EC 4.2.3.5): HRU87_RS03545 (WP_173493564.1, 398 aa)
- AroH, Chorismate mutase AroH (COG4401; EC 5.4.99.5): HRU87_RS04340 (WP_173493710.1, 120 aa)
- PheA2, Prephenate dehydratase (COG0077; EC 4.2.1.51): HRU87_RS06725 (WP_173494136.1, 307 aa)
- TyrA, Prephenate dehydrogenase (COG0287; EC 1.3.1.12): HRU87_RS04335 (WP_173493709.1, 355 aa)
- TrpE, Anthranilate/para-aminobenzoate synthases component I (COG0147): HRU87_RS02985 (WP_173493468.1, 424 aa), HRU87_RS03670 (WP_173493589.1, 494 aa)
- PabA, Anthranilate/para-aminobenzoate synthase component II (glutamine amidotransferase) (COG0512): HRU87_RS06830 (WP_173494152.1, 211 aa)
- TrpD, Anthranilate phosphoribosyltransferase glycosyltransferase domain (COG0547; EC 2.4.2.18): HRU87_RS04045 (WP_173493655.1, 352 aa)
- TrpC, Indole-3-glycerol phosphate synthase (COG0134; EC 4.1.1.48): HRU87_RS03685 (WP_173493592.1, 257 aa)
- TrpA, Tryptophan synthase alpha chain (COG0159; EC 4.2.1.20): HRU87_RS03695 (WP_173493594.1, 259 aa)
- TrpB, Tryptophan synthase beta chain (COG0133; EC 4.2.1.20): HRU87_RS03690 (WP_173493593.1, 401 aa)
Not found in this genome: AroGA (COG2876), AroG1 (COG0722), AroD (COG0710), AroK2 (COG1685), PheA (COG1605), TrpF (COG0135), TrpB2 (COG1350)

Pathway or system: Aromatic amino acid biosynthesis.
